Clusters of the STRING functional association network
Organism: Oryza glaberrima
Each line gives the genes, then the name.

I1P8P7_ORYGL, I1PH52_ORYGL, I1Q9G5_ORYGL, I1Q9U4_ORYGL, I1QR16_ORYGL, I1QTP6_ORYGL -> Mixed, incl. Ribosomal L18 of archaea, bacteria, mitoch. and chloroplast, and Non-specific lipid-transfer protein-like
I1NTC0_ORYGL, I1PLC2_ORYGL, I1QGL6_ORYGL, I1QX62_ORYGL, I1R3E3_ORYGL -> TLC ATP/ADP transporter, and CemA family
I1NSF2_ORYGL, I1NV04_ORYGL, I1NWP8_ORYGL, I1P509_ORYGL, I1P9B1_ORYGL, I1PBW6_ORYGL, I1PBW8_ORYGL, I1PBW9_ORYGL, I1PL57_ORYGL, I1PLB8_ORYGL, I1PV08_ORYGL, I1PWX3_ORYGL, I1PWX4_ORYGL, I1PZ35_ORYGL, I1PZ38_ORYGL, I1QB71_ORYGL, I1QC95_ORYGL, I1QNL1_ORYGL -> Respiratory chain complex II, and Peptidase C14, caspase domain
I1NV04_ORYGL, I1NWP8_ORYGL, I1P509_ORYGL, I1P9B1_ORYGL, I1PL57_ORYGL, I1PLB8_ORYGL, I1PV08_ORYGL, I1PZ35_ORYGL, I1PZ38_ORYGL, I1QB71_ORYGL, I1QC95_ORYGL, I1QNL1_ORYGL -> Respiratory chain complex II, and Zinc finger protein 3-like
I1P509_ORYGL, I1P9B1_ORYGL, I1PLB8_ORYGL, I1PZ35_ORYGL, I1PZ38_ORYGL, I1QC95_ORYGL -> Mixed, incl. Respiratory chain complex II, and Zinc finger protein 3-like
I1NV04_ORYGL, I1NWP8_ORYGL, I1PL57_ORYGL, I1PV08_ORYGL, I1QB71_ORYGL, I1QNL1_ORYGL -> Fumarate reductase complex
I1NSF2_ORYGL, I1PBW6_ORYGL, I1PBW8_ORYGL, I1PBW9_ORYGL, I1PWX3_ORYGL, I1PWX4_ORYGL -> Peptidase C14, caspase domain
I1NJL0_ORYGL, I1NP16_ORYGL, I1NQ16_ORYGL, I1NRY7_ORYGL, I1NS64_ORYGL, I1NUD4_ORYGL, I1NV22_ORYGL, I1NVM2_ORYGL, I1NW26_ORYGL, I1P2W7_ORYGL, I1P342_ORYGL, I1P3Q4_ORYGL, I1P404_ORYGL, I1P405_ORYGL, I1P4I4_ORYGL, I1P5U5_ORYGL, I1PAL9_ORYGL, I1PAS9_ORYGL, I1PB34_ORYGL, I1PBV7_ORYGL, I1PMJ8_ORYGL, I1PMK0_ORYGL, I1PNU7_ORYGL, I1PPG0_ORYGL, I1PRI8_ORYGL, I1PRK1_ORYGL, I1PUS8_ORYGL, I1PY80_ORYGL, I1PZX4_ORYGL, I1Q028_ORYGL, I1Q0M4_ORYGL, I1Q0M5_ORYGL, I1Q3R6_ORYGL, I1Q441_ORYGL, I1Q4N4_ORYGL, I1Q547_ORYGL, I1Q6X4_ORYGL, I1QDF4_ORYGL, I1QEC6_ORYGL, I1QEF2_ORYGL, I1QEF3_ORYGL, I1QJU2_ORYGL, I1QPH3_ORYGL, I1QPT1_ORYGL, I1QQE4_ORYGL, I1QUH7_ORYGL, I1QUH8_ORYGL, I1QUI1_ORYGL, I1QXU6_ORYGL, I1R0S5_ORYGL, I1R5G9_ORYGL -> Metalloendopeptidase activity, and Peptidase S9, prolyl oligopeptidase, catalytic domain
I1NJL0_ORYGL, I1NRY7_ORYGL, I1NUD4_ORYGL, I1NV22_ORYGL, I1P2W7_ORYGL, I1P3Q4_ORYGL, I1P4I4_ORYGL, I1P5U5_ORYGL, I1PAL9_ORYGL, I1PAS9_ORYGL, I1PB34_ORYGL, I1PBV7_ORYGL, I1PNU7_ORYGL, I1PZX4_ORYGL, I1Q028_ORYGL, I1Q0M4_ORYGL, I1Q0M5_ORYGL, I1Q3R6_ORYGL, I1Q441_ORYGL, I1Q4N4_ORYGL, I1Q6X4_ORYGL, I1QDF4_ORYGL, I1QJU2_ORYGL, I1QPH3_ORYGL, I1QPT1_ORYGL, I1QUH7_ORYGL, I1QUH8_ORYGL, I1QUI1_ORYGL, I1QXU6_ORYGL, I1R0S5_ORYGL, I1R5G9_ORYGL -> Mixed, incl. Peptidase S9, prolyl oligopeptidase, catalytic domain, and Dipeptidyl-peptidase activity
I1NRY7_ORYGL, I1NV22_ORYGL, I1P3Q4_ORYGL, I1PAL9_ORYGL, I1PAS9_ORYGL, I1PBV7_ORYGL, I1PZX4_ORYGL, I1Q028_ORYGL, I1Q0M4_ORYGL, I1Q0M5_ORYGL, I1Q3R6_ORYGL, I1Q441_ORYGL, I1QDF4_ORYGL, I1QJU2_ORYGL, I1QXU6_ORYGL, I1R0S5_ORYGL, I1R5G9_ORYGL -> Mixed, incl. Dipeptidyl-peptidase activity, and Peptidase S9, prolyl oligopeptidase, catalytic domain
I1NRY7_ORYGL, I1NV22_ORYGL, I1P3Q4_ORYGL, I1PAS9_ORYGL, I1PBV7_ORYGL, I1Q441_ORYGL, I1QDF4_ORYGL, I1QJU2_ORYGL, I1QXU6_ORYGL, I1R0S5_ORYGL, I1R5G9_ORYGL -> Mixed, incl. Serine carboxypeptidase S28, SKS domain, and Aminopeptidase P
I1NV22_ORYGL, I1Q441_ORYGL, I1QDF4_ORYGL, I1QJU2_ORYGL, I1R0S5_ORYGL -> Mixed, incl. Aminopeptidase P, and Serine carboxypeptidase S28
I1NJL0_ORYGL, I1NUD4_ORYGL, I1P2W7_ORYGL, I1P4I4_ORYGL, I1P5U5_ORYGL, I1PB34_ORYGL, I1PNU7_ORYGL, I1Q4N4_ORYGL, I1Q6X4_ORYGL, I1QPH3_ORYGL, I1QUH8_ORYGL -> Peptidase S9A, N-terminal domain, and Peptidase M3A/M3B
I1NUD4_ORYGL, I1P2W7_ORYGL, I1P4I4_ORYGL, I1P5U5_ORYGL, I1PB34_ORYGL, I1Q4N4_ORYGL -> Peptidase M3A/M3B, and Insulinase (Peptidase family M16)
I1NP16_ORYGL, I1NQ16_ORYGL, I1NVM2_ORYGL, I1NW26_ORYGL, I1P342_ORYGL, I1P404_ORYGL, I1P405_ORYGL, I1PMJ8_ORYGL, I1PMK0_ORYGL, I1PPG0_ORYGL, I1PRI8_ORYGL, I1PRK1_ORYGL, I1PUS8_ORYGL, I1PY80_ORYGL, I1Q547_ORYGL, I1QEC6_ORYGL, I1QEF2_ORYGL, I1QQE4_ORYGL -> Metalloenzyme, LuxS/M16 peptidase-like, and Peptidase M48
I1NQ16_ORYGL, I1NVM2_ORYGL, I1NW26_ORYGL, I1P342_ORYGL, I1P404_ORYGL, I1P405_ORYGL, I1PPG0_ORYGL, I1PUS8_ORYGL, I1PY80_ORYGL, I1Q547_ORYGL, I1QQE4_ORYGL -> Peptidase M48, and Prenylcysteine methylesterase activity
I1NW26_ORYGL, I1P342_ORYGL, I1P405_ORYGL, I1PUS8_ORYGL, I1QQE4_ORYGL -> Protein farnesylation, and Peptidase M48
I1PMJ8_ORYGL, I1PMK0_ORYGL, I1PRI8_ORYGL, I1PRK1_ORYGL, I1QEC6_ORYGL, I1QEF2_ORYGL -> Peptidase M16, middle/third domain, and Peptidase M16, zinc-binding site
I1NJY6_ORYGL, I1NZ89_ORYGL, I1P1E7_ORYGL, I1P3B4_ORYGL, I1P5S5_ORYGL, I1P7K5_ORYGL, I1PAZ5_ORYGL, I1PET5_ORYGL, I1PFT4_ORYGL, I1PIJ1_ORYGL, GD4, I1PLM8_ORYGL, I1PP93_ORYGL, I1PU57_ORYGL, I1PWR1_ORYGL, I1Q1H2_ORYGL, I1QD97_ORYGL, I1QDY7_ORYGL, I1QPH1_ORYGL, I1QR62_ORYGL, CYN, I1R1K5_ORYGL, I1R3K0_ORYGL, I1R641_ORYGL -> Signal peptide processing, and Transmembrane protein 41A/B
I1NJY6_ORYGL, I1NZ89_ORYGL, I1P5S5_ORYGL, I1P7K5_ORYGL, I1PAZ5_ORYGL, I1PFT4_ORYGL, I1PIJ1_ORYGL, GD4, I1PU57_ORYGL, I1PWR1_ORYGL, I1Q1H2_ORYGL, I1QD97_ORYGL, I1QDY7_ORYGL, I1QPH1_ORYGL, I1QR62_ORYGL, CYN, I1R1K5_ORYGL, I1R3K0_ORYGL, I1R641_ORYGL -> Peptidase S26, and Microsome
I1NJY6_ORYGL, I1NZ89_ORYGL, I1P5S5_ORYGL, I1PAZ5_ORYGL, I1PFT4_ORYGL, I1PU57_ORYGL, I1Q1H2_ORYGL, I1QD97_ORYGL, I1QR62_ORYGL, CYN, I1R3K0_ORYGL, I1R641_ORYGL -> Signal peptidase complex, and Peptidase S26A, signal peptidase I, conserved site
I1NJY6_ORYGL, I1Q1H2_ORYGL, I1QR62_ORYGL, CYN, I1R641_ORYGL -> Microsome, and Signal peptidase complex subunit 1
I1NVD9_ORYGL, I1QFI7_ORYGL, I1QPP8_ORYGL, I1QTZ0_ORYGL, I1QWU2_ORYGL, I1R700_ORYGL -> Mixed, incl. Protein SCAI, and Lipid-droplet associated hydrolase
I1P1Z3_ORYGL, I1PC58_ORYGL, I1PEX7_ORYGL, I1PG55_ORYGL, I1PMH6_ORYGL, I1QBP5_ORYGL, I1QH42_ORYGL -> Mixed, incl. Glycolipid transfer protein domain, and AGC-kinase, C-terminal
I1NJX6_ORYGL, I1NKY1_ORYGL, I1NML0_ORYGL, I1NPU2_ORYGL, I1NRG2_ORYGL, I1NZ04_ORYGL, I1PDZ0_ORYGL, I1PDZ4_ORYGL, I1PGZ0_ORYGL, G22, I1PYI2_ORYGL, I1QAM1_ORYGL, I1QFF0_ORYGL, I1QJ20_ORYGL, I1QJI4_ORYGL, I1R7H6_ORYGL, I1R801_ORYGL, I1R8Z8_ORYGL -> Mixed, incl. Cysteine oxygenase/2-aminoethanethiol dioxygenase, and Anaerobic respiration
I1NJX6_ORYGL, I1NKY1_ORYGL, I1NML0_ORYGL, I1NPU2_ORYGL, I1NRG2_ORYGL, I1NZ04_ORYGL, I1PDZ4_ORYGL, I1PYI2_ORYGL, I1QJ20_ORYGL, I1R7H6_ORYGL, I1R801_ORYGL, I1R8Z8_ORYGL -> Mixed, incl. Cysteine oxygenase/2-aminoethanethiol dioxygenase, and LOB domain-containing protein
I1NJX6_ORYGL, I1NKY1_ORYGL, I1NML0_ORYGL, I1PYI2_ORYGL, I1QJ20_ORYGL, I1R7H6_ORYGL, I1R8Z8_ORYGL -> Mixed, incl. Protein oxidation, and LOB domain-containing protein
I1NPU2_ORYGL, I1NRG2_ORYGL, I1NZ04_ORYGL, I1PDZ4_ORYGL, I1R801_ORYGL -> PCO_ADO, and Heat shock factor
I1NJN0_ORYGL, I1NLA5_ORYGL, I1NLR1_ORYGL, I1NMH2_ORYGL, I1NMS4_ORYGL, I1NMS5_ORYGL, I1NMW2_ORYGL, I1NMW3_ORYGL, I1NPM3_ORYGL, I1NQE8_ORYGL, I1NRR4_ORYGL, I1NYS3_ORYGL, I1P0B5_ORYGL, I1P1Y9_ORYGL, I1P2J9_ORYGL, I1P5P2_ORYGL, I1P8Q5_ORYGL, I1PAB0_ORYGL, I1PFK1_ORYGL, I1PIM0_ORYGL, I1PJE3_ORYGL, I1PK24_ORYGL, I1PL13_ORYGL, I1PMH2_ORYGL, I1PNE8_ORYGL, I1PQB7_ORYGL, I1PQR8_ORYGL, I1PQS0_ORYGL, I1PU82_ORYGL, I1PX36_ORYGL, I1PY47_ORYGL, I1PYH0_ORYGL, I1PYJ1_ORYGL, I1Q302_ORYGL, I1Q425_ORYGL, I1Q7F8_ORYGL, I1Q7J7_ORYGL, I1Q8I7_ORYGL, I1Q9X2_ORYGL, I1QHU3_ORYGL, I1QMA2_ORYGL, I1QNK6_ORYGL, I1QPB6_ORYGL, I1QQD4_ORYGL, I1QRC2_ORYGL, I1QRC3_ORYGL, I1QRC6_ORYGL, I1QRC7_ORYGL, I1QRD0_ORYGL, I1QS15_ORYGL, I1QWD9_ORYGL, I1QXS0_ORYGL, I1QZN0_ORYGL, I1R0V6_ORYGL, I1R1W0_ORYGL, I1R6X8_ORYGL, I1R8Q0_ORYGL -> Mixed, incl. Peptidase C1A, and Phosphatidylethanolamine-binding, conserved site
I1NJN0_ORYGL, I1NLR1_ORYGL, I1NMH2_ORYGL, I1NMS4_ORYGL, I1NMS5_ORYGL, I1NMW2_ORYGL, I1NMW3_ORYGL, I1NPM3_ORYGL, I1NQE8_ORYGL, I1NYS3_ORYGL, I1P0B5_ORYGL, I1P1Y9_ORYGL, I1P2J9_ORYGL, I1P5P2_ORYGL, I1P8Q5_ORYGL, I1PAB0_ORYGL, I1PFK1_ORYGL, I1PIM0_ORYGL, I1PJE3_ORYGL, I1PK24_ORYGL, I1PL13_ORYGL, I1PMH2_ORYGL, I1PNE8_ORYGL, I1PQB7_ORYGL, I1PQR8_ORYGL, I1PQS0_ORYGL, I1PU82_ORYGL, I1PX36_ORYGL, I1PYH0_ORYGL, I1PYJ1_ORYGL, I1Q302_ORYGL, I1Q425_ORYGL, I1Q7J7_ORYGL, I1Q8I7_ORYGL, I1Q9X2_ORYGL, I1QMA2_ORYGL, I1QPB6_ORYGL, I1QQD4_ORYGL, I1QRC2_ORYGL, I1QRC3_ORYGL, I1QRC6_ORYGL, I1QRC7_ORYGL, I1QRD0_ORYGL, I1QS15_ORYGL, I1QWD9_ORYGL, I1QXS0_ORYGL, I1QZN0_ORYGL, I1R0V6_ORYGL, I1R1W0_ORYGL, I1R6X8_ORYGL, I1R8Q0_ORYGL -> Mixed, incl. Peptidase C1A, and Phosphatidylethanolamine-binding, conserved site
I1NJN0_ORYGL, I1NLR1_ORYGL, I1NMH2_ORYGL, I1NMS4_ORYGL, I1NMS5_ORYGL, I1NMW2_ORYGL, I1NMW3_ORYGL, I1NPM3_ORYGL, I1NQE8_ORYGL, I1NYS3_ORYGL, I1P0B5_ORYGL, I1P1Y9_ORYGL, I1P2J9_ORYGL, I1P5P2_ORYGL, I1P8Q5_ORYGL, I1PAB0_ORYGL, I1PFK1_ORYGL, I1PIM0_ORYGL, I1PK24_ORYGL, I1PL13_ORYGL, I1PMH2_ORYGL, I1PNE8_ORYGL, I1PQB7_ORYGL, I1PQR8_ORYGL, I1PQS0_ORYGL, I1PU82_ORYGL, I1PX36_ORYGL, I1Q302_ORYGL, I1Q7J7_ORYGL, I1Q8I7_ORYGL, I1Q9X2_ORYGL, I1QMA2_ORYGL, I1QPB6_ORYGL, I1QQD4_ORYGL, I1QRC2_ORYGL, I1QRC6_ORYGL, I1QRC7_ORYGL, I1QS15_ORYGL, I1QWD9_ORYGL, I1QXS0_ORYGL, I1QZN0_ORYGL, I1R0V6_ORYGL, I1R1W0_ORYGL, I1R6X8_ORYGL, I1R8Q0_ORYGL -> Mixed, incl. Peptidase C1A, and Phosphatidylethanolamine-binding, conserved site
I1NJN0_ORYGL, I1NMH2_ORYGL, I1NMS4_ORYGL, I1NMS5_ORYGL, I1NMW2_ORYGL, I1NMW3_ORYGL, I1NPM3_ORYGL, I1NYS3_ORYGL, I1P0B5_ORYGL, I1P1Y9_ORYGL, I1P2J9_ORYGL, I1P5P2_ORYGL, I1P8Q5_ORYGL, I1PAB0_ORYGL, I1PIM0_ORYGL, I1PK24_ORYGL, I1PL13_ORYGL, I1PMH2_ORYGL, I1PQB7_ORYGL, I1PQR8_ORYGL, I1PQS0_ORYGL, I1PU82_ORYGL, I1PX36_ORYGL, I1Q302_ORYGL, I1Q7J7_ORYGL, I1Q8I7_ORYGL, I1Q9X2_ORYGL, I1QMA2_ORYGL, I1QPB6_ORYGL, I1QQD4_ORYGL, I1QRC2_ORYGL, I1QRC6_ORYGL, I1QRC7_ORYGL, I1QWD9_ORYGL, I1QXS0_ORYGL, I1QZN0_ORYGL, I1R0V6_ORYGL, I1R1W0_ORYGL, I1R6X8_ORYGL, I1R8Q0_ORYGL -> Peptidase C1A, and Phosphatidylethanolamine-binding, conserved site
I1NJN0_ORYGL, I1NMH2_ORYGL, I1NMW3_ORYGL, I1NPM3_ORYGL, I1NYS3_ORYGL, I1P0B5_ORYGL, I1P1Y9_ORYGL, I1P2J9_ORYGL, I1P5P2_ORYGL, I1P8Q5_ORYGL, I1PAB0_ORYGL, I1PIM0_ORYGL, I1PK24_ORYGL, I1PL13_ORYGL, I1PMH2_ORYGL, I1PQB7_ORYGL, I1PQR8_ORYGL, I1PQS0_ORYGL, I1PU82_ORYGL, I1PX36_ORYGL, I1Q302_ORYGL, I1Q7J7_ORYGL, I1Q8I7_ORYGL, I1Q9X2_ORYGL, I1QMA2_ORYGL, I1QPB6_ORYGL, I1QQD4_ORYGL, I1QRC2_ORYGL, I1QRC6_ORYGL, I1QWD9_ORYGL, I1QXS0_ORYGL, I1R0V6_ORYGL, I1R1W0_ORYGL, I1R6X8_ORYGL, I1R8Q0_ORYGL -> Mixed, incl. Peptidase C1A, and Phosphatidylethanolamine-binding, conserved site
I1NJN0_ORYGL, I1NMH2_ORYGL, I1NMW3_ORYGL, I1NYS3_ORYGL, I1P1Y9_ORYGL, I1P5P2_ORYGL, I1P8Q5_ORYGL, I1PAB0_ORYGL, I1PL13_ORYGL, I1PMH2_ORYGL, I1PQB7_ORYGL, I1PQR8_ORYGL, I1PQS0_ORYGL, I1PU82_ORYGL, I1PX36_ORYGL, I1Q302_ORYGL, I1Q7J7_ORYGL, I1Q8I7_ORYGL, I1Q9X2_ORYGL, I1QMA2_ORYGL, I1QQD4_ORYGL, I1QWD9_ORYGL, I1R0V6_ORYGL, I1R1W0_ORYGL, I1R6X8_ORYGL -> Mixed, incl. Phosphatidylethanolamine-binding, conserved site, and Granulin
I1NJN0_ORYGL, I1NMH2_ORYGL, I1NMW3_ORYGL, I1NYS3_ORYGL, I1P5P2_ORYGL, I1P8Q5_ORYGL, I1PAB0_ORYGL, I1PMH2_ORYGL, I1PQB7_ORYGL, I1PQR8_ORYGL, I1PQS0_ORYGL, I1PU82_ORYGL, I1PX36_ORYGL, I1Q7J7_ORYGL, I1Q8I7_ORYGL, I1Q9X2_ORYGL, I1QMA2_ORYGL, I1QWD9_ORYGL, I1R0V6_ORYGL, I1R1W0_ORYGL -> Mixed, incl. Granulin, and Kelch motif
I1NJN0_ORYGL, I1NMW3_ORYGL, I1P8Q5_ORYGL, I1PAB0_ORYGL, I1PQB7_ORYGL, I1PQR8_ORYGL, I1PQS0_ORYGL, I1PU82_ORYGL, I1PX36_ORYGL, I1Q7J7_ORYGL, I1Q8I7_ORYGL, I1Q9X2_ORYGL, I1QMA2_ORYGL, I1QWD9_ORYGL, I1R0V6_ORYGL -> Mixed, incl. Granulin, and Casein Kinase 2, subunit alpha
I1NMW3_ORYGL, I1PAB0_ORYGL, I1PQB7_ORYGL, I1PQR8_ORYGL, I1PQS0_ORYGL, I1PU82_ORYGL, I1PX36_ORYGL, I1Q7J7_ORYGL, I1Q8I7_ORYGL, I1Q9X2_ORYGL -> Mixed, incl. Granulin, and Succinate transport
I1NMW3_ORYGL, I1PAB0_ORYGL, I1PQB7_ORYGL, I1PQS0_ORYGL, I1PX36_ORYGL -> Granulin, and Succinate transport
I1P0B5_ORYGL, I1P2J9_ORYGL, I1PK24_ORYGL, I1QPB6_ORYGL, I1R8Q0_ORYGL -> Mixed, incl. Papain family cysteine protease, and Protein storage vacuole organization
I1NKJ7_ORYGL, I1NPQ9_ORYGL, I1PUJ1_ORYGL, I1QPC2_ORYGL, I1QX61_ORYGL -> Saposin-like type B, region 1, and Oligosaccharide binding
